Multi-process regulation > circadian clock > morning element regulation > TZP repression factor
Arabidopsis thaliana, MapMan bin assignment (Mercator4 X4, Ensembl Plants 39)

Identifier: 27.1.4.4
Parent bin: Multi-process regulation > circadian clock > morning element regulation

Genes assigned to this bin (1):
- TZP (zinc knuckle (CCHC-type) family protein)
